Methanogenesis from acetate in Methanococcoides methylutens MM1

Class: One-carbon metabolism. Proteins placed by automatic annotation (unreviewed entries).

Member: anaerobic carbon-monoxide dehydrogenase (EC 1.2.7.4). Genes: cdhA (MCMEM_0990, A0A0E3SRQ2)
  CO + 2 oxidized [2Fe-2S]-[ferredoxin] + H2O = 2 reduced [2Fe-2S]-[ferredoxin] + CO2 + 2 H(+) [RHEA:21040]
Member: 5-methyltetrahydrosarcinapterin:corrinoid/iron-sulfur protein Co-methyltransferase (EC 2.1.1.245). Genes: cdhE (MCMEM_0995, A0A0E3SRQ3)
  5,6,7,8-tetrahydrosarcinapterin + methyl-Co(III)-[corrinoid Fe-S protein] = 5-methyltetrahydrosarcinapterin + Co(I)-[corrinoid Fe-S protein] + H(+) [RHEA:45196]
Member: CO-methylating acetyl-CoA synthase (EC 2.3.1.169). Genes: cdhC (MCMEM_0992, A0A0E3X1A8)
  Co(I)-[corrinoid Fe-S protein] + acetyl-CoA + H(+) = methyl-Co(III)-[corrinoid Fe-S protein] + CO + CoA [RHEA:45212]
Other members. Genes: cdhD (MCMEM_0994, A0A0E3SRX9), cdhB (MCMEM_0991, A0A0E3WZP8)
